Organism: Rattus norvegicus

Ligands in cell-cell communication lists:
- [this receptor]: listed by ConnectomeDB2025; inferred from the human pair; PMID 25171406

Receptor: Pcdhb9